AGORA2 Clostridium fimetarium DSM 9179: Ubiquinone and other terpenoid-quinone biosynthesis
Organism: Clostridium fimetarium DSM 9179
11 reactions and 1 gene.

1. 2-octaprenyl-6-methoxyphenol hydroxylase (anaerobic) (OMPHHX3), EC 1.14.13.-
   2-Octaprenyl-6-methoxyphenol + 2 ATP + 3 H2O + NAD+ -> 2-Octaprenyl-6-methoxy-1,4-benzoquinol + 2 ADP + 3 H+ + NADH + 2 phosphate  (cytosol)

2. 2-Octaprenyl-6-methoxy-benzoquinol methylase (OMBZLM), EC 2.1.1.201
   2-Octaprenyl-6-methoxy-1,4-benzoquinol + S-Adenosyl-L-methionine -> 2-Octaprenyl-3-methyl-6-methoxy- 1,4-benzoquinol + S-Adenosyl-L-homocysteine + H+  (cytosol)

3. 2-Octaprenyl-3-methyl-6-methoxy-1,4-benzoquinol hydroxylase (anaerobic) (OMMBLHX3), EC 1.14.13.-
   2-Octaprenyl-3-methyl-6-methoxy- 1,4-benzoquinol + 2 ATP + 3 H2O + NAD+ -> 2-Octaprenyl-3-methyl-5-hydroxy-6-methoxy-1,4-benzoquinol + 2 ADP + 3 H+ + NADH + 2 phosphate  (cytosol)

4. 3-Dimethylubiquinonol 3-methyltransferase (DMQMT), EC 2.1.1.64
   2-Octaprenyl-3-methyl-5-hydroxy-6-methoxy-1,4-benzoquinol + S-Adenosyl-L-methionine -> S-Adenosyl-L-homocysteine + H+ + Ubiquinol-8  (cytosol)

5. S-adenosylmethione:2-demthylmenaquinone methyltransferase (menaquinone 7), reversed (AMMQT7rev), EC 2.1.1.163
   S-Adenosyl-L-homocysteine + H+ + Menaquinone 7 -> 2-Demethylmenaquinone 7 + S-Adenosyl-L-methionine  (cytosol)

6. 1,4-dihydroxy-2-naphthoate polyprenyltransferase (DHNAOT7), EC 2.5.1.74
   2-Demethylmenaquinone 7 + CO2 + NADH + Diphosphate -> 1,4-Dihydroxy-2-naphthoate + all-trans-Heptaprenyl diphosphate + NAD+  (cytosol)

7. 1,4-dihydroxy-2-naphthoate octaprenyltransferase (DHNAOT4), EC 2.5.1.74
   1,4-Dihydroxy-2-naphthoate + H+ + all-trans-Octaprenyl diphosphate -> 2-Demethylmenaquinol 8 + CO2 + Diphosphate  (cytosol)

8. S-adenosylmethione:2-demthylmenaquinole methyltransferase (menaquinone 8) (AMMQLT8), EC 2.1.1.163
   2-Demethylmenaquinol 8 + S-Adenosyl-L-methionine -> S-Adenosyl-L-homocysteine + H+ + Menaquinol 8  (cytosol)

9. 2-heptaprenyl-1,4-naphthoquinone methyltransferase (EC 2.1.1.163) (PHYQS), EC 2.1.1.-
   S-Adenosyl-L-methionine + Demethylphylloquinone <-> S-Adenosyl-L-homocysteine + H+ + phylloquinone  (cytosol)
   Genes: BMY18_RS05925

10. S-adenosylmethione:2-demthylmenaquinone methyltransferase (menaquinone 8) (AMMQT8)
   2-Demethylmenaquinone 8 + S-Adenosyl-L-methionine -> S-Adenosyl-L-homocysteine + H+ + Menaquinone 8  (cytosol)
   Genes: BMY18_RS05925

11. 2-Octaprenylphenol hydroxylase (anaerobic) (OPHHX3)
   2-Octaprenylphenol + 2 ATP + 3 H2O + NAD+ -> 2-Octaprenyl-6-hydroxyphenol + 2 ADP + 3 H+ + NADH + 2 phosphate  (cytosol)